Organism: Vibrio comitans NBRC 102076. Proteins placed by automatic annotation (unreviewed entries).

Member: ribonucleoside-diphosphate reductase (EC 1.17.4.1). Genes: VCO01S_11230 (A0A4Y3IMI0)
  a 2'-deoxyribonucleoside 5'-diphosphate + [thioredoxin]-disulfide + H2O = a ribonucleoside 5'-diphosphate + [thioredoxin]-dithiol [RHEA:23252]
Other members. Genes: nrdB (VCO01S_11220, A0A4Y3IK81)

Pathway: DNA replication (genetic information processing) in Vibrio comitans NBRC 102076.
